Pathway: Vancomycin resistance - Peptostreptococcaceae bacterium oral taxon 929
KEGG pathway pbq01502
Organism: Peptostreptococcaceae bacterium oral taxon 929 (Prokaryotes > Bacteria > Clostridia > unclassified Peptostreptococcaceae)
Projected from a reference pathway through KEGG orthologs, so not all of it need apply to this organism.
Only part of this genome's gene assignments is listed here.
Class: Human Diseases > Drug resistance: antimicrobial

Genes
C3V37_07555: phospho-N-acetylmuramoyl-pentapeptide-transferase [K01000; EC 2.7.8.13]
alr (C3V37_00660): alanine racemase [K01775; EC 5.1.1.1]
C3V37_07670: D-alanine--D-alanine ligase [K01921; EC 6.3.2.4]
C3V37_07665: UDP-N-acetylmuramoyl-tripeptide--D-alanyl-D-alanine ligase [K01929; EC 6.3.2.10]
murG (C3V37_07570): undecaprenyldiphospho-muramoylpentapeptide beta-N-acetylglucosaminyltransferase [K02563; EC 2.4.1.227]
